L-histidine degradation into L-glutamate in Kocuria marina subsp. indica

Class: Amino-acid degradation. Proteins placed by automatic annotation (unreviewed entries).

Other members. Genes: SAMN06296028_108115 (A0A1X7D5T3)
